Organism: Solanum lycopersicum
Source: LycoCyc Gramene table (computationally predicted pathway/genome database)

Reactions in order:
1. D-ribulose-1,5-bisphosphate + dioxygen => 2-phosphoglycolate + 3-phospho-D-glycerate + 2 H+ (EC 1.13.11)
   no enzyme is linked to this step in the database
2. H2O + 2-phosphoglycolate => glycolate + phosphate (EC 3.1.3.18)
   enzyme: phosphoglycolate phosphatase, encoded by SGN-U569247
3. glycolate + dioxygen => glyoxylate + hydrogen peroxide (EC 1.1.3.15)
   enzyme: glycolate oxidase, encoded by SGN-U574702, SGN-U585294, SGN-U601562, SGN-U603503, SGN-U579320, SGN-U579161, SGN-U581351, SGN-U573113, SGN-U592271, SGN-U579957, SGN-U572298, SGN-U592763, SGN-U593543, SGN-U589102, SGN-U597130, SGN-U578941, SGN-U596314
4. glycine + hydroxypyruvate <=> glyoxylate + L-serine (EC 2.6.1.45)
   no enzyme is linked to this step in the database
5. H+ + hydroxypyruvate + NADH <=> D-glycerate + NAD+ (EC 1.1.1.29)
   enzyme: Glycerate dehydrogenase, encoded by SGN-U586529
   enzyme: hydroxypyruvate reductase, encoded by SGN-U586528
6. D-glycerate + ATP => H+ + 3-phospho-D-glycerate + ADP (EC 2.7.1.31)
   enzyme: glycerate kinase, encoded by SGN-U578053, SGN-U579211
7. glycine + a tetrahydrofolate + NAD+ => a 5,10-methylenetetrahydrofolate + ammonium + CO2 + NADH (EC 1.4.1.27)
   no enzyme is linked to this step in the database
   follows step 4
8. L-glutamate + glyoxylate <=> 2-oxoglutarate + glycine (EC 2.6.1.4)
   enzyme: glyoxylate aminotransferase, encoded by SGN-U577784, SGN-U591516, SGN-U593754, SGN-U592602, SGN-U590028
   enzyme: alanine transaminase, encoded by SGN-U593219, SGN-U580454, SGN-U580147, SGN-U577697, SGN-U591782
   follows step 3
9. glycine + a 5,10-methylenetetrahydrofolate + H2O <=> L-serine + a tetrahydrofolate (EC 2.1.2.1)
   enzyme: glycine hydroxymethyltransferase, encoded by SGN-U580665, SGN-U565355, SGN-U573843, SGN-U594323, SGN-U592921, SGN-U572892, SGN-U578810, SGN-U565354, SGN-U577665, SGN-U575015
   enzyme: serine hydroxymethyltransferase, encoded by SGN-U577517, SGN-U579002, SGN-U581543
   follows step 7

Genes (45): SGN-U569247, SGN-U574702, SGN-U585294, SGN-U601562, SGN-U603503, SGN-U579320, SGN-U579161, SGN-U581351, SGN-U573113, SGN-U592271, SGN-U579957, SGN-U572298, SGN-U592763, SGN-U593543, SGN-U589102, SGN-U597130, SGN-U578941, SGN-U596314, SGN-U586529, SGN-U586528, SGN-U578053, SGN-U579211, SGN-U577784, SGN-U593219, SGN-U580454, SGN-U591516, SGN-U580147, SGN-U593754, SGN-U592602, SGN-U577697, SGN-U590028, SGN-U591782, SGN-U580665, SGN-U565355, SGN-U577517, SGN-U573843, SGN-U594323, SGN-U592921, SGN-U579002, SGN-U572892, SGN-U578810, SGN-U581543, SGN-U565354, SGN-U577665, SGN-U575015

This is the pathway photorespiration

Identifier: PWY-181
Synonyms: C2 photorespiratory carbon oxidation cycle; PCO cycle
Pathway class: Photosynthesis
Linked pathways: glycolate -> glycolate and glyoxylate degradation II; hydrogen peroxide -> removal of superoxide radicals; 3-phospho-D-glycerate -> Calvin-Benson-Bassham cycle; D-ribulose-1,5-bisphosphate -> Calvin-Benson-Bassham cycle
Evidence in the reference record: computational

Summary (from the reference record of this pathway):
General Information: Rubisco (ribulose bisphosphate carboxylase/oxygenase) is a bifunctional enzyme that catalyzes both the carboxylation and oxygenation of D-ribulose-1,5-bisphosphate (RuBP). The carboxylation process is generally known as CO2 fixation (Calvin-Benson-Bassham cycle) whereas the oxygenation process is known as photorespiration (this pathway). Oxygenation of RuBP leads to the production of one molecule of 3-phospho-D-glycerate and one of 2-phosphoglycolate. The two substrates (O2 and CO2) are competitive with regard to rubisco, so that an increase in CO2 concentration inhibits oxygenation and vice versa. Another important factor influencing the rate of oxygenation is temperature. Photorespiration is enhanced by high temperature. The reasons for this are twofold: (i) as temperatures increase the solubility of CO2 diminishes more rapidly than that of O2 and (ii) the specificity factor (Ω) of Rubisco (which represents a measure of the relative specificity of CO2 with O2) decreases with increasing temperatures between 7°C and 35°C. Under conditions of low CO2 and high O2 concentrations, RuBP is oxidized to 3-phosphoglycerate and 2-phosphoglycolate. The latter cannot be used in the Calvin-Benson-Bassham cycle and, instead, is salvaged in the photorespiration pathway. This salvage pathway involves three types of organelles: chloroplasts, peroxisomes and mitochondria. The main features of this pathway include: (i) the conversion of two-carbon molecule, 2-phosphoglycolate, into glycine; (ii) the decarboxylation of two glycines, which generates serine, CO2 and NH3; and (iii) the conversion of the three-carbon serine into 3-phosphoglycerate, which re-enters the CO2 fixation Calvin-Benson-Bassham cycle. The first step of the pathway involves the dephosphorylation of 2-phosphoglycolate, which not only recycles Pi within the chloroplast but also prevents accumulation of 2-phosphoglycolate, a potent inhibitor of triose-P isomerase (EC 5.3.1.1). In its dephosphorylated form glycolate is exported to the cytoplasm where it is oxidized in the peroxisomes to glyoxylate. The hydrogen peroxide generated during this step is detoxified by catalases (see superoxide radicals degradation; [PMID 15012254]) in the peroxisome. Glyoxylate is then converted into glycine by two different enzymes: serine:glyoxylate aminotransferase (EC 2.6.1.45) and glutamate:glyoxylate aminotransferase (EC 2.6.1.4). The actual desired outcome is the conversion of glyoxylate into hydroxypyruvate, which is the other products of serine:glyoxylate aminotransferase (glyoxylate + L-serine ↔ hydroxypyruvate + glycine). Glycine is in fact converted into serine in the mitochondrion by glycine decarboxylase where it is extremely abundant. Glycine decarboxylase has four different subunit (P, H, T and L), which catalyze the transfer of a methylene group from glycine to tetrahydropteroyl mono-L-glutamate with the concomitant release of NH3 and CO2, and production of NADH. [Note: NH3, which is an extremely valuable resource, is efficiently refixed by glutamine synthetase (EC 6.3.1.2) in the chloroplast. Moreover, the release of CO2 during the formation of serine decreases the overall efficiency of photosynthesis.] The methylene group is then transferred to another glycine molecule to form serine by a serine hydroxylmetyltransferase (EC 2.1.2.1). Back in the peroxisome, serine is used to convert glyoxylate into hydroxypyruvate via serine:glyoxylate aminotransferase (EC 2.6.1.45) as mentioned above. The last of the peroxisome steps consists in the reduction of hydroxypyruvate into D-glycerate by an NADH-dependent hydroxypyruvate reductase. Glycerate is then redirected to the chloroplast where it is phosphorylated to 3-phospho-D-glycerate and reenters the Calvin cycle. The outcome of photorespiration is loss of CO2 and energy in photosynthetic cells. The biological function of photorespiration is not clear. One possibility is that photorespiration is necessary under conditions of high light intensity and low CO2 concentration (i.e. when stomata is closed under water stress) to dissipate excess ATP and reducing power from the photosynthesis light reactions, thus to prevent damage to the photosynthetic apparatus.
